One subsystem of EMBL GEMs Lysobacter antibioticus ATCC 29479, a genome-scale metabolic model of Lysobacter antibioticus ATCC 29479: 4 reactions and 3 genes.
The model file names no subsystems; reactions are grouped by the subsystem or pathway that their identifiers have in BiGG, VMH, KEGG or MetaCyc, so a group may be only a fragment of its pathway.

1. 3 4 dihydroxyphenylacetate 2 3 dioxygenase, EC 1.13.11.15
   O2 + 3-4-Dihydroxyphenylacetate -> H+ + 2-Hydroxy-5-carboxymethylmuconate-Semialdehyde  (cytosol)

2. 4 carboxy 2 hydroxymuconate 6 semialdehyde dehydrogenase, EC 1.2.1.60
   H2O + NAD+ + 2-Hydroxy-5-carboxymethylmuconate-Semialdehyde -> 2 H+ + NADH + 5-Carboxymethyl-2-hydroxymuconate  (cytosol)
   Genes: WP_057970948.1

3. 5 carboxymethyl 2 hydroxymuconate delta isomerase, EC 5.3.3.10
   5-Carboxymethyl-2-hydroxymuconate -> 5-Carboxy-2-oxohept-3-enedioate  (cytosol)
   Genes: WP_057916432.1

4. 5 carboxy 2 oxohept 3 enedioate decarboxylation
   H+ + 5-Carboxy-2-oxohept-3-enedioate -> CO2 + 2-Hydroxyhepta-2-4-dienedioate  (cytosol)
   Genes: WP_057971327.1

Genes: WP_057970948.1, WP_057916432.1, WP_057971327.1

Subsystem: 4 hydroxyphenylacetate catabolism